A KEGG organism pathway
Organism: Bradyrhizobium lupini (Prokaryotes > Bacteria > Alphaproteobacteria > Bradyrhizobium)
The steps and any description are KEGG's general ones. This genome's genes are matched to them by orthology.
Only part of this genome's gene assignments is listed here.

Reactions:
Propenoyl-CoA <=> 3-Hydroxypropionyl-CoA. 3-Hydroxypropionyl-CoA <=> Propenoyl-CoA + H2O (R03045, EC 4.2.1.17). Catalysed by enoyl-CoA hydratase: AB3L03_06530.
3-Oxopropanoate => Acetyl-CoA. 3-Oxopropanoate + CoA + NAD+ <=> Acetyl-CoA + CO2 + NADH + H+ (R00705, EC 1.2.1.18, 1.2.1.27). Catalysed by malonate-semialdehyde dehydrogenase (acetylating) / methylmalonate-semialdehyde dehydrogenase: AB3L03_03270.
3-Oxopropanoate => Acetyl-CoA. 3-Oxopropanoate + CoA + NADP+ <=> Acetyl-CoA + CO2 + NADPH + H+ (R00706, EC 1.2.1.18). Catalysed by malonate-semialdehyde dehydrogenase (acetylating) / methylmalonate-semialdehyde dehydrogenase: AB3L03_03270.
(S)-Methylmalonyl-CoA <=> (R)-Methylmalonyl-CoA. (R)-Methylmalonyl-CoA <=> (S)-Methylmalonyl-CoA (R02765, EC 5.1.99.1). Catalysed by methylmalonyl-CoA/ethylmalonyl-CoA epimerase: mce (AB3L03_36015).
(Z)-But-2-ene-1,2,3-tricarboxylate <=> (2S,3R)-3-Hydroxybutane-1,2,3-tricarboxylate. (2S,3R)-3-Hydroxybutane-1,2,3-tricarboxylate <=> (Z)-But-2-ene-1,2,3-tricarboxylate + H2O (R04425, EC 4.2.1.99). Catalysed by aconitate hydratase A / 2-methylisocitrate dehydratase: acnA (AB3L03_18465).
Propanoyl phosphate <=> Propanoyl-CoA. Propanoyl-CoA + Orthophosphate <=> Propanoyl phosphate + CoA (R00921, EC 2.3.1.8). Catalysed by phosphate acetyltransferase: AB3L03_28350.
Enzyme N6-(dihydrolipoyl)lysine => Enzyme N6-(lipoyl)lysine. Enzyme N6-(dihydrolipoyl)lysine + NAD+ <=> Enzyme N6-(lipoyl)lysine + NADH + H+ (R07618, EC 1.8.1.4). Catalysed by dihydrolipoyl dehydrogenase: lpdA (AB3L03_18550), lpdA (AB3L03_36540).
Propanoate <=> Propanoyl phosphate. ATP + Propanoate <=> ADP + Propanoyl phosphate (R01353, EC 2.7.2.1). Catalysed by acetate kinase: AB3L03_09130.
Acetyl-CoA => Malonyl-CoA. ATP + Acetyl-CoA + HCO3- <=> ADP + Orthophosphate + Malonyl-CoA (R00742, EC 6.4.1.2). Catalysed by acetyl-CoA carboxylase, biotin carboxylase subunit: accC (AB3L03_01485); acetyl-CoA carboxylase carboxyl transferase subunit beta: accD (AB3L03_17070); acetyl-CoA carboxylase biotin carboxyl carrier protein: accB (AB3L03_01480).
(S)-Methylmalonate semialdehyde => Propanoyl-CoA. (S)-Methylmalonate semialdehyde + CoA + NAD+ <=> Propanoyl-CoA + CO2 + NADH + H+ (R00935, EC 1.2.1.27). Catalysed by malonate-semialdehyde dehydrogenase (acetylating) / methylmalonate-semialdehyde dehydrogenase: AB3L03_03270.
Succinate <=> Succinyl-CoA. ATP + Succinate + CoA <=> ADP + Orthophosphate + Succinyl-CoA (R00405, EC 6.2.1.5). Catalysed by succinyl-CoA synthetase alpha subunit: sucD (AB3L03_18530).

The pathway described above: Propanoate metabolism - Bradyrhizobium lupini
KEGG pathway blup00640
Class: Metabolism > Carbohydrate metabolism
